# Exopolysaccharide biosynthesis - Buttiauxella agrestis
KEGG pathway bage00543
Organism: Buttiauxella agrestis (Prokaryotes > Bacteria > Enterobacteria > Buttiauxella)
Derived from the reference map by orthology, which does not show that the pathway is active here.
Only part of this genome's gene assignments is listed here.
Class: Metabolism > Glycan biosynthesis and metabolism

Extracellular polysaccharides or exopolysaccharides (EPS) are diverse macromolecules synthesized by microorganisms and secreted into the surrounding environment. Major parts of biofilms for bacterial communities are formed by exopolysaccharides, such as colonic acid, alginate, Psl polysaccharide, poly-N-acetyl-glucosamine and vibrio polysaccharide. Other examples of EPSs include amylovoran and stewartan in plant-pathogenic bacteria, as well as industrially used xanthan.

Genes
- cysE (BADSM9389_40900): serine O-acetyltransferase [K00640; EC 2.3.1.30]
- BADSM9389_01520: undecaprenyl-phosphate alpha-N-acetylglucosaminyl 1-phosphate transferase [K02851; EC 2.7.8.33, 2.7.8.35]
- wecA (BADSM9389_01610): undecaprenyl-phosphate alpha-N-acetylglucosaminyl 1-phosphate transferase [K02851; EC 2.7.8.33, 2.7.8.35]
- BADSM9389_40110: UDP-N-acetylglucosamine--undecaprenyl-phosphate N-acetylglucosaminephosphotransferase [K02851; EC 2.7.8.33, 2.7.8.35]
- BADSM9389_40020: lipopolysaccharide N-acetylmannosaminouronosyltransferase [K02852; EC 2.4.1.180]
- BADSM9389_14880: undecaprenyl-phosphate glucose phosphotransferase [K03606; EC 2.7.8.31]
- BADSM9389_14810: colanic acid biosynthesis acetyltransferase WcaF [K03818; EC 2.3.1.-]
- BADSM9389_40040: TDP-N-acetylfucosamine:lipid II N-acetylfucosaminyltransferase [K12582; EC 2.4.1.325]
- wcaE (BADSM9389_14800): putative colanic acid biosynthesis glycosyltransferase WcaE [K13683; EC 2.4.-.-]
- wcaC (BADSM9389_14780): putative colanic acid biosynthesis glycosyltransferase WcaC [K13684; EC 2.4.-.-]
- wcaA (BADSM9389_14760): putative colanic acid biosynthesis glycosyltransferase WcaA [K25875]
